L-histidine degradation into L-glutamate in Psophia crepitans

Class: Amino-acid degradation. Proteins placed by automatic annotation (unreviewed entries).

Sub-pathway: N-formimidoyl-L-glutamate from L-histidine
Step 1 of 3: histidine ammonia-lyase (EC 4.3.1.3). Genes: Hal (PSOCRE_R13801, A0A7K9XIR5)
  L-histidine = trans-urocanate + NH4(+) [RHEA:21232]
Step 3 of 3: imidazolonepropionase (EC 3.5.2.7). Genes: Amdhd1 (PSOCRE_R07045, A0A7K9XIV5)
  4-imidazolone-5-propanoate + H2O = N-formimidoyl-L-glutamate [RHEA:23660]

Not placed at a step:
Other members. Genes: Ftcd (PSOCRE_R04314, A0A7K9XYX2)
